One subsystem of Gut microbiome atlas model msp_1304, a genome-scale metabolic model of unclassified RF39 Mollicutes (metagenomic species pangenome msp_1304): 6 reactions.
The model file names no subsystems; reactions are grouped by the subsystem or pathway that their identifiers have in BiGG, VMH, KEGG or MetaCyc, so a group may be only a fragment of its pathway.

1. L-Tyrosine:2-oxoglutarate aminotransferase, EC 2.6.1.1, 2.6.1.1, 2.6.1.9, 2.6.1.5, 2.6.1.57, 2.6.1.9
   2-Oxoglutarate + L-Tyrosine <=> L-Glutamate + p-hydroxyphenylpyruvate  (cytosol)

2. 4-Hydroxyphenylpyruvate:oxygen oxidoreductase, EC 1.13.11.27
   O2 + p-hydroxyphenylpyruvate => CO2 + Homogentisate  (cytosol)

3. rxn03397, EC 2.1.1.-
   S-Adenosyl-L-methionine + 2-Octaprenyl-6-methoxy-1,4-benzoquinone => S-Adenosyl-homocysteine + H+ + 2-Octaprenyl-3-methyl-6-methoxy-1,4-benzoquinone  (cytosol)

4. rxn04674, EC 2.1.1.-
   S-Adenosyl-L-methionine + Demethylphylloquinone => S-Adenosyl-homocysteine + H+ + Vitamin K1  (cytosol)

5. s-adenosylmethione:2-demethylmenaquinol methyltransferase, EC 2.1.1.-
   S-Adenosyl-L-methionine + H+ + 2dmmq7 => S-Adenosyl-homocysteine + mql7  (cytosol)

6. 2-succinyl-6-hydroxy-2,4-cyclohexadiene-1-carboxylate synthase, EC 4.2.99.20
   2-Succinyl-5-enolpyruvyl-6-hydroxy-3-cyclohexene-1-carboxylate => Pyruvate + SHCHC  (cytosol)

Subsystem: Ubiquinone and other terpenoid-quinone biosynthesis